A KEGG organism pathway
Organism: Shewanella psychrotolerans (Prokaryotes > Bacteria > other Gammaproteobacteria > Shewanella)
Genes are placed on KEGG's reference pathway by orthology. The organism may not use every step.
Only part of this genome's gene assignments is listed here.

Genes
sbcB (K0I62_11785): exodeoxyribonuclease I [K01141; EC 3.1.11.1]
ligA (K0I62_07250): DNA ligase (NAD+) [K01972; EC 6.5.1.2]
dnaE (K0I62_06195): DNA polymerase III subunit alpha [K02337; EC 2.7.7.7]
dnaN (K0I62_00010): DNA polymerase III subunit beta [K02338; EC 2.7.7.7]
holA (K0I62_04895): DNA polymerase III subunit delta [K02340; EC 2.7.7.7]
holB (K0I62_11925): DNA polymerase III subunit delta' [K02341; EC 2.7.7.7]
dnaQ (K0I62_10995): DNA polymerase III subunit epsilon [K02342; EC 2.7.7.7]
dnaX (K0I62_08195): DNA polymerase III subunit gamma/tau [K02343; EC 2.7.7.7]
K0I62_16530: single-stranded DNA-binding protein [K03111]
mutS (K0I62_05295): DNA mismatch repair protein MutS [K03555]
mutL (K0I62_02795): DNA mismatch repair protein MutL [K03572]
mutH (K0I62_14880): DNA mismatch repair protein MutH [K03573]
xseA (K0I62_13350): exodeoxyribonuclease VII large subunit [K03601; EC 3.1.11.6]
xseB (K0I62_13695): exodeoxyribonuclease VII small subunit [K03602; EC 3.1.11.6]
K0I62_09600: UvrD-helicase domain-containing protein [K03657; EC 5.6.2.4]
recJ (K0I62_15570): single-stranded-DNA-specific exonuclease [K07462; EC 3.1.-.-]

Name of this pathway: Mismatch repair - Shewanella psychrotolerans
KEGG pathway spsj03430
Class: Genetic Information Processing > Replication and repair
